Phytohormone action > brassinosteroid > perception and signal transduction > transcription factor (BES/BZR)
Punica granatum, MapMan bin assignment (PLAZA 5.0)

Identifier: 11.3.2.4
Parent bin: Phytohormone action > brassinosteroid > perception and signal transduction

Genes assigned to this bin (4):
PGR031G0008, PGR031G2278, PGR042G3128, PGR083G0702
